Riboflavin/FAD biosynthesis in Mycolicibacterium smegmatis MC2 155

Genome GCF_000015005.1 (Actinomycetota); 8 of 12 orthologous groups present.

- ribA, GTP cyclohydrolase II (COG0807; EC 3.5.4.25): MSMEG_RS14920 (WP_003894459.1, 439 aa), MSMEG_RS16865 (WP_011729093.1, 426 aa)
- ArfB, 2-amino-5-formylamino-6-ribosylaminopyrimidin-4-one 5'-monophosphate deformylase (COG1402; EC 3.5.1.102): MSMEG_RS06965 (WP_014877069.1, 247 aa), MSMEG_RS33125 (WP_011731602.1, 274 aa)
- RibD1, Diaminohydroxyphosphoribosylaminopyrimidine deaminase (COG0117; EC 3.5.4.26): MSMEG_RS14895 (WP_029104448.1, 333 aa)
- RibD2, 5-amino-6-(5-phosphoribosylamino)uracil reductase (COG1985; EC 1.1.1.193): MSMEG_RS13505 (WP_011728583.1, 260 aa), MSMEG_RS14895 (WP_029104448.1, 333 aa)
- RibB, 3,4-dihydroxy-2-butanone 4-phosphate synthase (COG0108; EC 4.1.99.12): MSMEG_RS14920 (WP_003894459.1, 439 aa)
- RibE, 6,7-dimethyl-8-ribityllumazine synthase (COG0054; EC 2.5.1.78): MSMEG_RS14925 (WP_011728796.1, 158 aa), MSMEG_RS31815 (WP_011731391.1, 150 aa)
- RibC, Riboflavin synthase (COG0307; EC 2.5.1.9): MSMEG_RS14915 (WP_003894458.1, 199 aa)
- RibF1, FAD synthase (COG0196; EC 2.7.7.2): MSMEG_RS12875 (WP_011728505.1, 325 aa)
Not found in this genome: gch3 (COG2429), RibCA (COG1731), RifK (COG1339), RibL (COG0615)
